Organism: Oropetium thomaeum
Source: OthomaeumCyc enzyme list, placed on PMN pathways by enzyme name (computationally predicted pathway/genome database)

Steps:
1. 2 geranylgeranyl diphosphate => prephytoene diphosphate + diphosphate (EC 2.5.1.32)
   no enzyme is linked to this step in the database
2. prephytoene diphosphate => 15-cis-phytoene + diphosphate (EC 2.5.1.32)
   no enzyme is linked to this step in the database
3. 15-cis-phytoene + a plastoquinone => 15,9'-di-cis-phytofluene + a plastoquinol
   enzyme: 15-cis phytoene desaturase, encoded by Oropetium_20150105_01369, Oropetium_20150105_00297
4. 15,9'-di-cis-phytofluene + a plastoquinone => 9,15,9'-tri-cis-ζ-carotene + a plastoquinol
   enzyme: 15-cis phytoene desaturase, encoded by Oropetium_20150105_01369, Oropetium_20150105_00297
5. 9,15,9'-tri-cis-ζ-carotene <=> 9,9'-di-cis-ζ-carotene (EC 5.2.1.12; spontaneous)
   enzyme: zeta-carotene isomerase, encoded by Oropetium_20150105_26484
6. 9,9'-di-cis-ζ-carotene + an electron-transfer quinone => 7,9,9'-cis-neurosporene + an electron-transfer quinol
   no enzyme is linked to this step in the database
7. 7,9,9'-cis-neurosporene + an electron-transfer quinone => prolycopene + an electron-transfer quinol
   no enzyme is linked to this step in the database
8. prolycopene => all-trans-lycopene (EC 5.2.1.13)
   enzyme: prolycopene isomerase, encoded by Oropetium_20150105_20565
9. all-trans-lycopene => γ-carotene (EC 5.5.1.19)
10. γ-carotene => β-carotene (EC 5.5.1.19)
11. β-carotene + dioxygen + 2 reduced ferredoxin [iron-sulfur] cluster + 2 H+ => β-cryptoxanthin + H2O + 2 oxidized ferredoxin [iron-sulfur] cluster (EC 1.14.99.-)
   enzyme: Beta-carotene 3-hydroxylase, encoded by Oropetium_20150105_22577, Oropetium_20150105_01460
12. β-cryptoxanthin + dioxygen + 2 reduced ferredoxin [iron-sulfur] cluster + 2 H+ => zeaxanthin + H2O + 2 oxidized ferredoxin [iron-sulfur] cluster (EC 1.14.99.-)
   no enzyme is linked to this step in the database
13. H+ + antheraxanthin + L-ascorbate => zeaxanthin + dehydroascorbate + H2O (EC 1.10.99.3)
   enzyme: violaxanthin de-epoxidase, encoded by Oropetium_20150105_08832, Oropetium_20150105_26318
   follows step 14
14. zeaxanthin + 2 reduced ferredoxin [iron-sulfur] cluster + 2 H+ + dioxygen => antheraxanthin + 2 oxidized ferredoxin [iron-sulfur] cluster + H2O (EC 1.14.13.90)
   enzyme: zeaxanthin epoxidase, encoded by Oropetium_20150105_02746, Oropetium_20150105_22094, Oropetium_20150105_02220, Oropetium_20150105_01760, Oropetium_20150105_15181, Oropetium_20150105_20759
15. H+ + violaxanthin + L-ascorbate => antheraxanthin + dehydroascorbate + H2O (EC 1.10.99.3)
   enzyme: violaxanthin de-epoxidase, encoded by Oropetium_20150105_08832, Oropetium_20150105_26318
   follows step 16
16. antheraxanthin + 2 reduced ferredoxin [iron-sulfur] cluster + 2 H+ + dioxygen => violaxanthin + 2 oxidized ferredoxin [iron-sulfur] cluster + H2O (EC 1.14.13.90)
   enzyme: antheraxanthin epoxidase, encoded by Oropetium_20150105_02746, Oropetium_20150105_22094, Oropetium_20150105_02220, Oropetium_20150105_01760, Oropetium_20150105_15181, Oropetium_20150105_20759
   follows step 14
17. all-trans-lycopene => δ-carotene (EC 5.5.1.18)
18. δ-carotene => α-carotene (EC 5.5.1.19)
19. H+ + α-carotene + NADPH + dioxygen => zeinoxanthin + NADP+ + H2O (EC 1.14.99)
20. zeinoxanthin + a reduced [NADPH-hemoprotein reductase] + dioxygen => lutein + an oxidized [NADPH-hemoprotein reductase] + H2O (EC 1.14.14.158)

Genes (14): Oropetium_20150105_01369, Oropetium_20150105_00297, Oropetium_20150105_26484, Oropetium_20150105_20565, Oropetium_20150105_22577, Oropetium_20150105_01460, Oropetium_20150105_08832, Oropetium_20150105_26318, Oropetium_20150105_02746, Oropetium_20150105_22094, Oropetium_20150105_02220, Oropetium_20150105_01760, Oropetium_20150105_15181, Oropetium_20150105_20759

This is the pathway superpathway of carotenoid biosynthesis in plants

Identifier: CAROTENOID-PWY
Pathway class: Carotenoid Biosynthesis
Sub-pathways: violaxanthin, antheraxanthin and zeaxanthin interconversion; trans-lycopene biosynthesis II (oxygenic phototrophs and green sulfur bacteria); zeaxanthin biosynthesis
Linked pathways: geranylgeranyl diphosphate -> geranylgeranyl diphosphate biosynthesis; δ-carotene -> lactucaxanthin biosynthesis; trans-neoxanthin -> abscisic acid biosynthesis
Evidence in the reference record: computational

Summary (from the reference record of this pathway):
General information: Carotenoids with cyclic ends are integral constituents of plants, algae and cyanobacteria photosynthetic reaction centers. Animals, including humans, cannot synthesize carotenoids, although they are an essential source of retinoids and vitamin A. These isoprenoids pigments are lipid-soluble and are involved in a variety of functions including: protection against photooxidative stress through energy-dissipation of excess light absorbed by the antenna pigments; light-harvest for photosynthesis; the prominent lutein, as well as zeaxanthin, are involved in the reduction of cataract and macular degeneration; others are exploited as coloring agents in flowers and fruits to attract pollinators (and in industry as food colorant) and agents of seed dispersal; finally they are precursors for the plant growth hormone abscisic acid and vitamin A (for a succinct review of the applications of carotenoids, see [PMID 15012246]). Carotenoids are C40 isoprenoids which consist of eight isoprene units and can be divided in two major groups: carotene and xanthophylls. Carotenes are linear or cyclized hydrocarbons such as lycopene, α-carotene and β-carotene. Xanthophylls are oxygenated derivatives (epoxy, keto or hydroxyl groups) of carotenes; for example: lutein, zeaxanthin. The carotenoid composition varies from species to species; the concentration and composition of xanthophylls are affected by light intensity and the accumulation of specific carotenoids in fruit and flower chromoplasts is a highly, developmentally regulated process [PMID 12232210, 8485401]. Important carotenoids variations are observed during fruit ripening (for review, see [PMID 10205893]). Higher plant chloroplasts typically accumulate lutein, β-carotene, violaxanthin and neoxanthin in the thylakoid membrane-bound photosystems [PMID 1885603]. β-Carotene is generally found in the reaction center where it plays a critical photoprotective role by quenching triplet chlorophyll and singlet oxygen, and can undergo rapid degradation during photooxidation. Adjacent to the reaction centers, in the core complex proteins, β-carotene and lutein can be found [PMID 1885603, 8444169]. Finally, the surrounding antenna complexes contain xanthophylls (lutein, violaxanthin and neoxanthin) [PMID 1885603, 8444169]. In the chromoplasts of ripening fruits and flower petals, and in the chloroplasts of senescing leaves, the carotenoids are found in membranes or in oil bodies or other structures within the stroma. This pathway: The carotenoid pigments are synthesized in the plastids of plants where it is derived from the pathways of isoprenoid biosynthesis (for review, see [PMID 15012246]). More specifically, the first committed step of carotenoid biosynthesis is that of the formation of phytoene from geranylgeranyl diphosphate, obtained from the superpathway of geranylgeranyl diphosphate biosynthesis II (via MEP). This conversion is in fact a two-step reaction catalyzed by the enzyme phytoene synthase. Phytoene then undergoes a series of four desaturation reactions leading to the formation of all-trans-lycopene via all-trans phytofluene, all-trans-ζ-carotene, all-trans neurosporene. Although the desaturation steps use all-trans compounds in bacteria, plants accumulate small amounts of cis-carotenes indicative of additional cis-to-trans isomerization steps (see note below). An important branch-point in the biosynthesis of carotenoids lies in the cyclization of the linear, pink all-trans-lycopene into carotenes with all-β-, all-ε- or mixed β and ε rings. Carotenoids with two ε rings are, however, rarely observed in plants and algae, and, when detected, are usually found in trace amounts; lettuce is a rare example of plants known to accumulate substantial amounts of bicyclic ε ring carotenoids (see lactucaxanthin biosynthesis). The cyclization reaction are catalyzed by lycopene β- or ε-cyclases. These cyclases all share an amino acid sequence signature that is conserved in those enzymes and binds dinucleotides such as FAD and NADP [PMID 8837512], but otherwise share little resemblance. The formation of α-carotene from lycopene is likely to proceed by the addition of a β-ring to δ-carotene. The alternative route (addition of an ε-ring to γ-carotene) appears unlikely as the ε-cyclase does not seem to be able to add a second ε ring to the monocyclic δ-carotene [PMID 8837512]. Finally, the carotenes are oxygenated in various ways (hydroxylation, epoxydation, de-epoxidation) to form xanthophylls which comprise most of the carotenoid pigments in the thylakoid membrane of plants. Hydroxylations play an important role in the oxygenation of carotenes and are catalyzed by hydroxylases acting specifically onto β or ε rings. It has been postulated that the regulation of ε-cyclase, possibly through control of gene expression, determines xanthophylls composition in leaves and other plant tissues, since its products (δ-carotene) is destined to the α-carotene branch [PMID 10205893]. In photosynthetic tissues, carotenoids generally occur as their stable trans configuration. For neoxanthin, however, it would appear that the 9'-cis isomer: 9'-cis-neoxanthin, is favored in photosynthetic tissues, while trans-neoxanthin preferentially accumulates in non-photosynthetic plant tissues or plants grown in the dark or under low light conditions [PMID 11029576]. It has been postulated that a Δ9'-neoxanthin isomerase may exist in spinach [PMID 10725601]; moreover, while both isomers were detected during the characterization of the tomato neoxanthin synthase, the authors deemed the isomerization unlikely to be due to the activity of the enzyme per se [PMID 11029576]. Important note on cis-to-trans isomerization for plants carotenoid biosynthesis: The carotenoid biosynthesis pathway is shown here with all its compounds in their trans configuration. Recent data suggests, however, that carotenoid biosynthesis in plants proceeds via the cis-to-trans isomerization of various carotenes during the desaturation process [PMID 11884678, 11884677, 15557094]. A number of plant enzyme with carotenoid isomerase activity have been described that can catalyze various cis-to-trans isomerization reactions exemplified by: prolycopene => all-trans-lycopene.
